N-acetylneuraminate degradation in Spiroplasma turonicum

Class: Amino-sugar metabolism. Proteins placed by automatic annotation (unreviewed entries).

Sub-pathway: D-fructose 6-phosphate from N-acetylneuraminate
Step 3 of 5: N-acylglucosamine-6-phosphate 2-epimerase (EC 5.1.3.9). Genes: nanE (STURON_00706, A0A0K1P7U1)
  an N-acyl-D-glucosamine 6-phosphate = an N-acyl-D-mannosamine 6-phosphate [RHEA:23932]
Step 5 of 5: glucosamine-6-phosphate deaminase (EC 3.5.99.6). Genes: nagB (STURON_00969, A0A0K1P7D8)
  alpha-D-glucosamine 6-phosphate + H2O = beta-D-fructose 6-phosphate + NH4(+) [RHEA:12172]
